# Vitamin B6 metabolism - Ostreococcus tauri
KEGG pathway ota00750
Organism: Ostreococcus tauri (Eukaryotes > Plants > Green algae > Mamiellophyceae)
Derived from the reference map by orthology, which does not show that the pathway is active here.
Class: Metabolism > Metabolism of cofactors and vitamins

Reactions
* 2-Oxo-3-hydroxy-4-phosphobutanoate <=> O-Phospho-4-hydroxy-L-threonine. O-Phospho-4-hydroxy-L-threonine + 2-Oxoglutarate <=> 2-Oxo-3-hydroxy-4-phosphobutanoate + L-Glutamate (R05085, EC 2.6.1.52). Catalysed by phosphoserine aminotransferase: OT_ostta03g03260.
* Pyridoxine phosphate => Pyridoxal phosphate. Pyridoxine phosphate + Oxygen <=> Hydrogen peroxide + Pyridoxal phosphate (R00278, EC 1.4.3.5). Catalysed by pyridoxamine 5'-phosphate oxidase: OT_ostta14g01245, OT_ostta13g00190.
* D-Ribose 5-phosphate + D-Glyceraldehyde 3-phosphate + L-Glutamine => Pyridoxal phosphate. D-Ribose 5-phosphate + D-Glyceraldehyde 3-phosphate + L-Glutamine <=> Pyridoxal phosphate + L-Glutamate + 3 H2O + Orthophosphate (R10089, EC 4.3.3.6). Catalysed by pyridoxal 5'-phosphate synthase pdxS subunit: OT_ostta03g00220; pyridoxal 5'-phosphate synthase pdxT subunit: OT_ostta17g02360.
* O-Phospho-4-hydroxy-L-threonine => 4-Hydroxy-L-threonine. O-Phospho-4-hydroxy-L-threonine + H2O <=> 4-Hydroxy-L-threonine + Orthophosphate (R05086, EC 4.2.3.1). Catalysed by threonine synthase: OT_ostta04g01500.
* Pyridoxine <=> Pyridoxal. Pyridoxine + NADP+ <=> Pyridoxal + NADPH + H+ (R01708, EC 1.1.1.65). Catalysed by pyridoxine 4-dehydrogenase: OT_ostta10g00690.
* Pyridoxine <=> Pyridoxal. Pyridoxine + Oxygen <=> Pyridoxal + Hydrogen peroxide (R01711, EC 1.4.3.5). Catalysed by pyridoxamine 5'-phosphate oxidase: OT_ostta14g01245, OT_ostta13g00190.
* Pyridoxamine phosphate => Pyridoxal phosphate. Pyridoxamine phosphate + H2O + Oxygen <=> Pyridoxal phosphate + Ammonia + Hydrogen peroxide (R00277, EC 1.4.3.5). Catalysed by pyridoxamine 5'-phosphate oxidase: OT_ostta14g01245, OT_ostta13g00190.
* Pyridoxamine <=> Pyridoxal. Pyridoxamine + H2O + Oxygen <=> Pyridoxal + Ammonia + Hydrogen peroxide (R01710, EC 1.4.3.5). Catalysed by pyridoxamine 5'-phosphate oxidase: OT_ostta14g01245, OT_ostta13g00190.

Modules complete in this genome
* Pyridoxal phosphate biosynthesis, R5P + glyceraldehyde-3P + glutamine => pyridoxal-P (M00916)
